Mycolic acid biosynthesis in Luteimicrobium subarcticum

Class: Lipid metabolism. Proteins placed by automatic annotation (unreviewed entries).

Member: enoyl-[acyl-carrier-protein] reductase (NADH) (EC 1.3.1.9). Genes: CLV34_0017 (A0A2M8WWF1)
  a 2,3-saturated acyl-[ACP] + NAD(+) = a (2E)-enoyl-[ACP] + NADH + H(+) [RHEA:10240]
